A KEGG organism pathway
Organism: Actinokineospora sp. UTMC 2448 (Prokaryotes > Bacteria > Actinomycetota > Actinokineospora)
Genes are placed on KEGG's reference pathway by orthology. The organism may not use every step.

Reaction sequence 1 (genes listed for only part of it):
1) Sulfur-carrier protein => Adenylyl-[sulfur-carrier protein]. Reaction R07459. No gene is listed for this step.
2) Adenylyl-[sulfur-carrier protein] => Thiocarboxy-[sulfur-carrier protein]. Reaction R07461. No gene is listed for this step.
3) New starting compound: L-Tyrosine => Iminoglycine. L-Tyrosine + S-Adenosyl-L-methionine + Reduced acceptor <=> Iminoglycine + 4-Cresol + 5'-Deoxyadenosine + L-Methionine + Acceptor (R10246, EC 4.1.99.19). Catalysed by 2-iminoacetate synthase: perL (Actkin_02402).
4) 1-Deoxy-D-xylulose 5-phosphate + Iminoglycine + Thiocarboxy-[sulfur-carrier protein] => 2-[(2R,5Z)-2-Carboxy-4-methylthiazol-5(2H)-ylidene]ethyl phosphate. 1-Deoxy-D-xylulose 5-phosphate + Iminoglycine + Thiocarboxy-[sulfur-carrier protein] <=> 2-[(2R,5Z)-2-Carboxy-4-methylthiazol-5(2H)-ylidene]ethyl phosphate + Sulfur-carrier protein + 2 H2O (R10247, EC 2.8.1.10). Catalysed by thiazole synthase: thiG (Actkin_00444).
5) 2-[(2R,5Z)-2-Carboxy-4-methylthiazol-5(2H)-ylidene]ethyl phosphate => 2-(2-Carboxy-4-methylthiazol-5-yl)ethyl phosphate. Reaction R09977. No gene is listed for this step.
6) New starting compound: Aminoimidazole ribotide => 4-Amino-2-methyl-5-(phosphooxymethyl)pyrimidine. Aminoimidazole ribotide + S-Adenosyl-L-methionine <=> 4-Amino-2-methyl-5-(phosphooxymethyl)pyrimidine + 5'-Deoxyadenosine + L-Methionine + Formate + CO (R03472, EC 4.1.99.17). Catalysed by phosphomethylpyrimidine synthase: thiC (Actkin_00450).
7) 4-Amino-2-methyl-5-(phosphooxymethyl)pyrimidine => 4-Amino-5-hydroxymethyl-2-methylpyrimidine diphosphate. ATP + 4-Amino-2-methyl-5-(phosphooxymethyl)pyrimidine <=> ADP + 4-Amino-5-hydroxymethyl-2-methylpyrimidine diphosphate (R04509, EC 2.7.4.7). Catalysed by hydroxymethylpyrimidine/phosphomethylpyrimidine kinase: thiD (Actkin_00449).
8) 4-Amino-5-hydroxymethyl-2-methylpyrimidine diphosphate + 2-(2-Carboxy-4-methylthiazol-5-yl)ethyl phosphate => Thiamin monophosphate. 4-Amino-5-hydroxymethyl-2-methylpyrimidine diphosphate + 2-(2-Carboxy-4-methylthiazol-5-yl)ethyl phosphate <=> Thiamin monophosphate + Diphosphate + CO2 (R10712, EC 2.5.1.3). Catalysed by thiamine-phosphate pyrophosphorylase: thiE (Actkin_00441).
9) Thiamin monophosphate => Thiamin diphosphate. ATP + Thiamin monophosphate <=> ADP + Thiamin diphosphate (R00617, EC 2.7.4.16). Catalysed by thiamine-monophosphate kinase: thiL (Actkin_04939).

Reaction sequence 2 (genes listed for only part of it):
1) 5-(2-Hydroxyethyl)-4-methylthiazole => 4-Methyl-5-(2-phosphooxyethyl)thiazole. Reaction R04448. No gene is listed for this step.
2) New starting compound: 4-Amino-5-hydroxymethyl-2-methylpyrimidine => 4-Amino-2-methyl-5-(phosphooxymethyl)pyrimidine. ATP + 4-Amino-5-hydroxymethyl-2-methylpyrimidine <=> ADP + 4-Amino-2-methyl-5-(phosphooxymethyl)pyrimidine (R03471, EC 2.7.1.49). Catalysed by hydroxymethylpyrimidine/phosphomethylpyrimidine kinase: thiD.
3) 4-Amino-2-methyl-5-(phosphooxymethyl)pyrimidine => 4-Amino-5-hydroxymethyl-2-methylpyrimidine diphosphate. Reaction R04509 (thiD), as in step 7 of reaction sequence 1.
4) 4-Amino-5-hydroxymethyl-2-methylpyrimidine diphosphate + 4-Methyl-5-(2-phosphooxyethyl)thiazole => Thiamin monophosphate. 4-Amino-5-hydroxymethyl-2-methylpyrimidine diphosphate + 4-Methyl-5-(2-phosphooxyethyl)thiazole <=> Diphosphate + Thiamin monophosphate (R03223, EC 2.5.1.3). Catalysed by thiamine-phosphate pyrophosphorylase: thiE.

Further reactions:
  Glycine => Iminoglycine. Glycine + Oxygen <=> Iminoglycine + Hydrogen peroxide (R07463, EC 1.4.3.19). Catalysed by glycine oxidase: hcnC_1 (Actkin_00442).
  Thiamin monophosphate => Thiamine. Thiamin monophosphate + H2O <=> Thiamine + Orthophosphate (R02135, EC 3.1.3.100). Catalysed by ribosome biogenesis GTPase / thiamine phosphate phosphatase: rsgA (Actkin_05488).
  Thiamin diphosphate => Thiamin monophosphate. Thiamin diphosphate + H2O <=> Thiamin monophosphate + Orthophosphate (R00615, EC 3.6.1.-). Catalysed by ribosome biogenesis GTPase / thiamine phosphate phosphatase: rsgA.
  Thiamin diphosphate => Thiamin triphosphate. Thiamin diphosphate + ADP <=> Thiamin triphosphate + AMP (R11319, EC 2.7.4.3). Catalysed by adenylate kinase: adk (Actkin_05914).
  D-Glyceraldehyde 3-phosphate + Pyruvate => 1-Deoxy-D-xylulose 5-phosphate. Pyruvate + D-Glyceraldehyde 3-phosphate <=> 1-Deoxy-D-xylulose 5-phosphate + CO2 (R05636, EC 2.2.1.7). Catalysed by 1-deoxy-D-xylulose-5-phosphate synthase: dxs_1 (Actkin_01708), dxs_3 (Actkin_02986).
  [Enzyme]-cysteine + L-Cysteine => [Enzyme]-S-sulfanylcysteine. [Enzyme]-cysteine + L-Cysteine <=> [Enzyme]-S-sulfanylcysteine + L-Alanine (R07460, EC 2.8.1.7). Catalysed by cysteine desulfurase: egtE_1 (Actkin_04648), iscS (Actkin_05025).

This pathway is Thiamine metabolism - Actinokineospora sp. UTMC 2448.
KEGG pathway actu00730
Class: Metabolism > Metabolism of cofactors and vitamins
